A KEGG organism pathway
Organism: Mycolicibacterium mucogenicum (Prokaryotes > Bacteria > Actinomycetota > Mycolicibacterium)
Projected from a reference pathway through KEGG orthologs, so not all of it need apply to this organism.
Only part of this genome's gene assignments is listed here.

Reactions
Cyclohexane-1-carboxylate => trans-4-Hydroxycyclohexanecarboxylate. Cyclohexane-1-carboxylate + 2 Reduced ferredoxin + Oxygen + 2 H+ <=> trans-4-Hydroxycyclohexanecarboxylate + 2 Oxidized ferredoxin + H2O (R13327, EC 1.14.15.40). Catalysed by 3-phenylpropionate/trans-cinnamate dioxygenase ferredoxin reductase component: C1S78_015480.
4-Hydroxy-2-oxopentanoate => Acetaldehyde + Pyruvate. Acetaldehyde + Pyruvate <=> 4-Hydroxy-2-oxopentanoate (R00750, EC 4.1.3.39). Catalysed by 4-hydroxy 2-oxovalerate aldolase: dmpG (C1S78_007395), dmpG (C1S78_025280).
Acetaldehyde <=> Acetyl-CoA. Acetaldehyde + CoA + NAD+ <=> Acetyl-CoA + NADH + H+ (R00228, EC 1.2.1.10). Catalysed by acetaldehyde dehydrogenase: C1S78_025285.
3-Oxoadipyl-CoA => Succinyl-CoA + Acetyl-CoA. Succinyl-CoA + Acetyl-CoA <=> CoA + 3-Oxoadipyl-CoA (R00829, EC 2.3.1.16). Catalysed by acetyl-CoA acyltransferase: C1S78_005065, C1S78_005575, C1S78_007390, C1S78_011715, C1S78_012955, C1S78_018745.
2-Carboxy-2,5-dihydro-5-oxofuran-2-acetate <=> 2-Oxo-2,3-dihydrofuran-5-acetate. 2-Carboxy-2,5-dihydro-5-oxofuran-2-acetate <=> 2-Oxo-2,3-dihydrofuran-5-acetate + CO2 (R03470, EC 4.1.1.44). Catalysed by 4-carboxymuconolactone decarboxylase: C1S78_002340, C1S78_009160, C1S78_018550, C1S78_023860, C1S78_029390.
3-Hydroxypimeloyl-CoA => 3-Oxopimeloyl-CoA. 3-Hydroxypimeloyl-CoA + NAD+ <=> 3-Oxopimeloyl-CoA + NADH + H+ (R05305, EC 1.1.1.35). Catalysed by 3-hydroxyacyl-CoA dehydrogenase / enoyl-CoA hydratase / 3-hydroxybutyryl-CoA epimerase: C1S78_003365.
3-Oxopimeloyl-CoA => Glutaryl-CoA. 3-Oxopimeloyl-CoA + CoA <=> Glutaryl-CoA + Acetyl-CoA (R05586, EC 2.3.1.16). Catalysed by acetyl-CoA acyltransferase: C1S78_005065, C1S78_005575, C1S78_007390, C1S78_011715, C1S78_012955, C1S78_018745.
Glutaryl-CoA => Crotonoyl-CoA. Glutaryl-CoA + Electron-transferring flavoprotein <=> Crotonoyl-CoA + Reduced electron-transferring flavoprotein + CO2 (R02488, EC 1.3.8.6). Catalysed by glutaryl-CoA dehydrogenase: C1S78_005195.
Crotonoyl-CoA => (S)-3-Hydroxybutanoyl-CoA. (S)-3-Hydroxybutanoyl-CoA <=> Crotonoyl-CoA + H2O (R03026, EC 4.2.1.17). Catalysed by enoyl-CoA hydratase: C1S78_005125, C1S78_007745, C1S78_013565, C1S78_017575; 3-hydroxyacyl-CoA dehydrogenase / enoyl-CoA hydratase / 3-hydroxybutyryl-CoA epimerase: C1S78_003365.
Acetoacetyl-CoA => Acetyl-CoA. 2 Acetyl-CoA <=> CoA + Acetoacetyl-CoA (R00238, EC 2.3.1.16, 2.3.1.9). Catalysed by acetyl-CoA C-acetyltransferase: C1S78_001145, C1S78_003360, C1S78_003760, C1S78_004045, C1S78_004055, C1S78_004080, C1S78_004320, C1S78_005150, C1S78_006925, C1S78_015510, C1S78_018020, C1S78_019500, C1S78_025185, C1S78_025355, C1S78_025460; acetyl-CoA acyltransferase: C1S78_005065, C1S78_005575, C1S78_007390, C1S78_011715, C1S78_012955, C1S78_018745.

Name of this pathway: Benzoate degradation - Mycolicibacterium mucogenicum
KEGG pathway mmuc00362
Class: Metabolism > Xenobiotics biodegradation and metabolism
